MapMan bin: Solute transport > carrier-mediated transport > CDF superfamily > CDF family
Species: Actinidia chinensis
Database: MapMan bin assignment (PLAZA 5.0)
Identifier: 24.2.9.2
Parent bin: Solute transport > carrier-mediated transport > CDF superfamily
Child terms with annotated genes: Solute transport > carrier-mediated transport > CDF superfamily > CDF family > iron/zinc cation transporter (Fe/Zn-CDF) (2); Solute transport > carrier-mediated transport > CDF superfamily > CDF family > manganese cation transporter (Mn-CDF) (7); Solute transport > carrier-mediated transport > CDF superfamily > CDF family > zinc cation transporter (Zn-CDF) (8); Solute transport > carrier-mediated transport > CDF superfamily > CDF family > metal cation transporter (3)

Solute transport > carrier-mediated transport > CDF superfamily > CDF family > iron/zinc cation transporter (Fe/Zn-CDF) (2):
- Actinidia21062
- Actinidia24843

Solute transport > carrier-mediated transport > CDF superfamily > CDF family > manganese cation transporter (Mn-CDF) (7):
Actinidia01585 Actinidia02982 Actinidia06859 Actinidia12764 Actinidia16274 Actinidia22068 Actinidia34344

Solute transport > carrier-mediated transport > CDF superfamily > CDF family > zinc cation transporter (Zn-CDF) (8):
Actinidia36057, Actinidia23913, Actinidia06047, Actinidia28082, Actinidia02796, Actinidia34432, Actinidia22039, Actinidia32396

Solute transport > carrier-mediated transport > CDF superfamily > CDF family > metal cation transporter (3):
Actinidia31132 Actinidia00641 Actinidia00640
